A KEGG organism pathway
Organism: Plasmodium knowlesi (Eukaryotes > Protists > Alveolates > Apicomplexans)
Genes are placed on KEGG's reference pathway by orthology. The organism may not use every step.

Reactions:
- Succinate + Quinone => Fumarate + Hydroquinone. Quinone + Succinate <=> Hydroquinone + Fumarate (R02164, EC 1.3.5.1). Catalysed by succinate dehydrogenase (ubiquinone) flavoprotein subunit: PKNH_0619600 (7319682); succinate dehydrogenase (ubiquinone) iron-sulfur subunit: PKNH_1432200 (7323099).
- Ubiquinone + Succinate <=> Ubiquinol + Fumarate (R13223, EC 1.3.5.1). Catalysed by succinate dehydrogenase (ubiquinone) flavoprotein subunit: PKNH_0619600; succinate dehydrogenase (ubiquinone) iron-sulfur subunit: PKNH_1432200.

Other genes on the map:
- PKNH_0713000 (7320150): type II NADH:ubiquinone oxidoreductase, putative [K03885; EC 1.6.5.9]
- PKNH_1242900 (7322082): cytochrome b-c1 complex subunit Rieske, putative [K00411; EC 7.1.1.8]
- cytb (3562403): cytochrome B [K00412]
- PKNH_1218800 (7322009): cytochrome c1, heme protein, mitochondrial, putative [K00413]
- PKNH_1331800 (7322841): cytochrome b-c1 complex subunit 6, putative [K00416]
- PKNH_0812100 (7320193): uncharacterized protein [K00417]
- PKNH_1013800 (7321227): protoheme IX farnesyltransferase, putative [K02257; EC 2.5.1.141]
- cox3 (3562401): cytochrome oxidase subunit 3 [K02262]
- cox1 (3562402): cytochrome oxidase subunit 1 [K02256; EC 7.1.1.9]
- PKNH_1327800 (7322694): cytochrome c oxidase subunit 2B, putative [K02261]
- PKNH_0726200 (7320007): cytochrome c oxidase subunit 5B, putative [K02265]
- PKNH_0726400 (7320009): uncharacterized protein [K02267]
- PKNH_1245600 (7322107): cytochrome c oxidase assembly protein COX11, putative [K02258]
- PKNH_0421600 (7322642): cytochrome c oxidase assembly protein COX15, putative [K02259; EC 1.17.99.9]
- PKNH_0610100 (7319783): cytochrome c oxidase copper chaperone, putative [K02260]
- PKNH_1354000 (7322943): cytochrome c, putative [K08738]
- PKNH_1412400 (7323523): cytochrome c, putative [K08738]
- PKNH_0403800 (7319151): ATP synthase subunit alpha, mitochondrial, putative [K02132]
- PKNH_1455400 (7323230): ATP synthase subunit beta, mitochondrial, putative [K02133; EC 7.1.2.2]
- PKNH_1411700 (7323516): ATP synthase subunit gamma, mitochondrial, putative [K02136]
- PKNH_0945600 (7320620): uncharacterized protein [K02134]
- PKNH_1424500 (7323476): ATP synthase subunit epsilon, mitochondrial, putative [K02135]
- PKNH_1410400 (7323503): ATP synthase subunit O, mitochondrial, putative [K02137]
- PKNH_0104400 (7318544): ATP synthase subunit C, putative [K02128]
- PKNH_1412600 (7323525): V-type proton ATPase catalytic subunit A, putative [K02145; EC 7.1.2.2]
- PKNH_0304200 (7318939): V-type proton ATPase subunit B, putative [K02147]
- PKNH_0207400 (7318617): V-type proton ATPase subunit C, putative [K02148]
- PKNH_1259500 (7322427): V-type proton ATPase subunit D, putative [K02149]
- PKNH_0733200 (7320072): V-type proton ATPase subunit E, putative [K02150]
- PKNH_0937900 (7320870): V-type proton ATPase subunit F, putative [K02151]
- PKNH_1205600 (7322565): V-type proton ATPase subunit G, putative [K02152]
- PKNH_1406800 (7323384): V-type proton ATPase subunit H, putative [K02144]
- PKNH_0112000 (7318469): V-type proton ATPase subunit a, putative [K02154]
- PKNH_1013900 (7321228): V-type proton ATPase 16 kDa proteolipid subunit, putative [K02155]
- PKNH_1117400 (7321849): V-type proton ATPase 21 kDa proteolipid subunit, putative [K03661]
- PKNH_1216800 (7322272): ATP synthase (C/AC39) subunit, putative [K02146]
- PKNH_0317300 (62348031): V-type ATPase V0 subunit e, putative [K02153]
- PKNH_0825800 (62348090): inorganic pyrophosphatase, putative [K01507; EC 3.6.1.1]

Name of this pathway: Oxidative phosphorylation - Plasmodium knowlesi
KEGG pathway pkn00190
Class: Metabolism > Energy metabolism

Modules complete in this genome:
- Cytochrome bc1 complex respiratory unit (M00151)
